One subsystem of EMBL GEMs Vibrio coralliilyticus OCN014, a genome-scale metabolic model of Vibrio coralliilyticus OCN014: 12 reactions and 29 genes.
The model file names no subsystems; reactions are grouped by the subsystem or pathway that their identifiers have in BiGG, VMH, KEGG or MetaCyc, so a group may be only a fragment of its pathway.

reaction | equation | compartment | EC | gene rule | PMID
Alanyl aminopeptidase (cys-gly) | Cys-Gly + H2O -> L-Cysteine + Glycine | cytosol | 3.4.13.18 | pepB or WP_038509909.1 or WP_038511591.1 or WP_038513382.1 or WP_038513619.1 | -
Cysteine Desulfhydrase | L-Cysteine + H2O -> Hydrogen sulfide + Ammonium + Pyruvate | cytosol | 4.4.1.8 | WP_038510692.1 or WP_038514648.1 | -
Cysteine synthase | O-Acetyl-L-serine + Hydrogen sulfide -> Acetate + L-Cysteine + H+ | cytosol | 2.5.1.65 | cysK or WP_038512687.1 | -
Cysteine desulfurase | L-Cysteine -> L-Alanine + Sulfur | cytosol | - | WP_038513382.1 | -
Sulfate adenyltransferase | ATP + GTP + H2O + Sulfate -> Adenosine 5'-phosphosulfate + GDP + Phosphate + Diphosphate | cytosol | 2.7.7.4 | tuf or (cysD and WP_038513730.1) | -
Adenylyl-sulfate kinase | Adenosine 5'-phosphosulfate + ATP -> ADP + H+ + 3'-Phosphoadenylyl sulfate | cytosol | 2.7.1.25 | WP_038513724.1 or WP_040121359.1 | -
Phosphoadenylyl-sulfate reductase (thioredoxin) | 3'-Phosphoadenylyl sulfate + Reduced thioredoxin -> 2 H+ + Adenosine 3',5'-bisphosphate + Sulfite + Oxidized thioredoxin | cytosol | 1.8.4.8 | trxA or WP_038513669.1 or WP_040121567.1 or (trxA and WP_038513669.1) or (WP_038513669.1 and WP_040121567.1) | -
3',5'-bisphosphate nucleotidase | H2O + Adenosine 3',5'-bisphosphate -> AMP + Phosphate | cytosol | 3.1.3.7 | cysQ | -
Sulfite reductase  NADPH2 | 5 H+ + 3 NADPH + Sulfite -> 3 H2O + Hydrogen sulfide + 3 NADP+ | cytosol | 1.8.1.2 | WP_038514247.1 or (WP_038513670.1 and WP_038513672.1) | -
Phosphoadenylyl-sulfate reductase (glutaredoxin) | Glutaredoxin (reduced) + 3'-Phosphoadenylyl sulfate -> Glutaredoxin (oxidized) + 2 H+ + Adenosine 3',5'-bisphosphate + Sulfite | cytosol | 1.8.4.8 | P6988_RS13535 or P6988_RS07830 or P6988_RS03985 or WP_038513669.1 or (P6988_RS13535 and WP_038513669.1) or (P6988_RS07830 and WP_038513669.1) or (WP_038158466.1 and WP_038513669.1) or (WP_038513669.1 and WP_040122482.1) | -
Serine O-acetyltransferase | Acetyl-CoA + L-Serine <-> O-Acetyl-L-serine + CoA | cytosol | 2.3.1.30 | WP_006960413.1 or cysE | -
O-acetyl-L-serine sulfhydrylase | O-Acetyl-L-serine + Thiosulfate -> Acetate + S-Sulfo-L-cysteine | cytosol | 2.5.1.47 | fliI | -

Subsystem: Cysteine Metabolism